Clusters of the STRING functional association network
Organism: Nitratireductor aquibiodomus

Mixed, incl. Potassium ion transport, and Mechanosensitive ion channel activity: A33O_20966; A33O_19084; A33O_21918; GCA_001696575_02096; A33O_22414; A33O_09194; mscL; trkA; murI; trmJ; A33O_17514; A33O_10284; A33O_10279; A33O_10274
Potassium ion transmembrane transport, and N-acetyltransferase RimI/Ard1: A33O_20966; A33O_09194; trkA; A33O_10284; A33O_10279; A33O_10274
Proton-transporting ATP synthase complex, catalytic core F(1): A33O_00785; atpH; atpA; atpG; atpD; atpC
Mixed, incl. TrkA-N domain, and Asp/Glu/hydantoin racemase: A33O_19084; A33O_21918; GCA_001696575_02096; murI; trmJ; A33O_17514
Mixed, incl. Citrate transporter-like domain, and Sodium/calcium exchanger protein: A33O_01520; fabG; A33O_01505; A33O_01475; A33O_05555
Mostly uncharacterized, incl. Porin activity, and Bacterial transglutaminase-like cysteine proteinase BTLCP: GCA_001696575_00016; GCA_001696575_00022; GCA_001696575_00114; A33O_06005; A33O_08751; A33O_08651; A33O_02368; A33O_07575; A33O_07580; A33O_07600; A33O_07680; A33O_18014; A33O_21181; A33O_11617; GCA_001696575_00986; A33O_16647; A33O_16642; A33O_16637; A33O_16622; A33O_16617; A33O_10578; A33O_07545; A33O_17694; A33O_00900; A33O_19119; A33O_13308; A33O_13438; A33O_13698; GCA_001696575_02438; A33O_09079; A33O_21975; A33O_15903; A33O_15913; A33O_08201; A33O_08186; A33O_08151; A33O_07122; A33O_07257; A33O_07272; A33O_20845; GCA_001696575_03520; A33O_04840; A33O_20445; A33O_05550; A33O_05665; GCA_001696575_04184; A33O_10149; A33O_09854; A33O_09849; A33O_09839; A33O_09834
Mostly uncharacterized, incl. Porin activity, and Respiratory electron transport chain: GCA_001696575_00022; GCA_001696575_00114; A33O_06005; A33O_08751; A33O_08651; A33O_02368; A33O_07600; A33O_18014; A33O_21181; A33O_11617; GCA_001696575_00986; A33O_16647; A33O_16642; A33O_16637; A33O_16622; A33O_16617; A33O_10578; A33O_07545; A33O_17694; A33O_00900; A33O_19119; A33O_13438; A33O_13698; GCA_001696575_02438; A33O_09079; A33O_21975; A33O_08201; A33O_08186; A33O_08151; A33O_07122; A33O_07257; A33O_07272; A33O_20845; GCA_001696575_03520; A33O_04840; A33O_20445; A33O_05550; A33O_05665; GCA_001696575_04184; A33O_10149; A33O_09854; A33O_09849; A33O_09834
Mostly uncharacterized, incl. Bacterial transglutaminase-like cysteine proteinase BTLCP, and Porin activity: GCA_001696575_00114; A33O_08651; A33O_07600; A33O_16647; A33O_16642; A33O_16637; A33O_16622; A33O_16617; A33O_10578; A33O_17694; A33O_19119; A33O_13438; A33O_09079; A33O_21975; A33O_08201; A33O_08186; A33O_08151; A33O_07257; A33O_07272; A33O_20845; GCA_001696575_03520; A33O_05550; GCA_001696575_04184; A33O_09854; A33O_09849
Mixed, incl. Bacterial transglutaminase-like cysteine proteinase BTLCP, and Porin activity: GCA_001696575_00114; A33O_08651; A33O_07600; A33O_16647; A33O_16622; A33O_17694; A33O_13438; A33O_09079; A33O_21975; A33O_08201; A33O_08186; A33O_08151; A33O_07257; A33O_07272; A33O_05550; GCA_001696575_04184; A33O_09854; A33O_09849
Mixed, incl. Bacterial transglutaminase-like cysteine proteinase BTLCP, and RDD family: GCA_001696575_00114; A33O_08651; A33O_16647; A33O_16622; A33O_17694; A33O_13438; A33O_09079; A33O_08201; A33O_07272; A33O_09854; A33O_09849
Mixed, incl. Invasion associated locus B (IalB) protein, and Bacterial transglutaminase-like cysteine proteinase BTLCP: GCA_001696575_00114; A33O_08651; A33O_16622; A33O_17694; A33O_09079
Mixed, incl. Porin subfamily, and Lipid transporter activity: A33O_21975; A33O_08186; A33O_08151; A33O_07257; GCA_001696575_04184
Mixed, incl. Trp repressor/replication initiator, and Protein homodimerization activity: A33O_16642; A33O_16637; A33O_16617; A33O_10578; A33O_19119
Mixed, incl. Cell outer membrane, and Viral process: A33O_06005; A33O_02368; A33O_18014; A33O_21181; A33O_07545; A33O_00900; A33O_13698; GCA_001696575_02438; A33O_07122; A33O_04840; A33O_20445; A33O_10149; A33O_09834
Mixed, incl. Porin subfamily, and AsmA-like C-terminal region: A33O_06005; A33O_02368; A33O_18014; A33O_00900; A33O_10149; A33O_09834
Mixed, incl. Transglutaminase-like cysteine peptidase, predicted, and Peptidoglycan L,D-transpeptidase activity: GCA_001696575_00016; A33O_07575; A33O_07580; A33O_07680; A33O_13308
Mostly uncharacterized, incl. RDD family, and AzlC protein: GCA_001696575_00682; A33O_11597; A33O_12994; A33O_22719; A33O_00040; A33O_00255; A33O_00260; A33O_07277; A33O_03178; A33O_19224; A33O_09824
Mixed, incl. AzlC protein, and Glyoxalase-like domain: GCA_001696575_00682; A33O_12994; A33O_00040; A33O_00255; A33O_00260; A33O_19224
Mixed, incl. RDD family, and Opacity family porin protein: A33O_11597; A33O_22719; A33O_07277; A33O_03178; A33O_09824
Protein targeting, and Protein carrier chaperone: secF; secE; GCA_001696575_01937; ffh; secG; ftsY
Mostly uncharacterized, incl. Magnetosome, and Submerged biofilm formation: A33O_07730; A33O_11627; A33O_22529; A33O_14195; A33O_08116; A33O_19764; A33O_07252; GCA_001696575_03871; A33O_09659; GCA_001696575_03905; A33O_09644; A33O_09639; A33O_09634
Mixed, incl. Magnetosome, and Submerged biofilm formation: A33O_09659; GCA_001696575_03905; A33O_09644; A33O_09639; A33O_09634
Mostly uncharacterized, incl. Regulation of cell killing, and Pilus formation protein, N-terminal: A33O_04478; A33O_06105; A33O_08941; A33O_08901; A33O_08626; A33O_07670; A33O_07685; A33O_07690; GCA_001696575_01097; GCA_001696575_01897; A33O_09129; A33O_14255; A33O_11370; A33O_14050; A33O_14045; A33O_14040; A33O_14035; A33O_23394; A33O_23399; A33O_23404; A33O_23409; GCA_001696575_03091; GCA_001696575_03092; A33O_21798; A33O_21803; A33O_21808; A33O_07127; A33O_07142; A33O_07152; A33O_03738; A33O_02209; A33O_12037; A33O_12042; A33O_10059; A33O_14557
Mixed, incl. Regulation of cell killing, and Pilus formation protein, N-terminal: A33O_04478; GCA_001696575_01097; GCA_001696575_01897; A33O_14050; A33O_14045; A33O_14040; A33O_14035; A33O_23394; A33O_23399; A33O_23404; A33O_23409; GCA_001696575_03091; GCA_001696575_03092; A33O_21798; A33O_21803; A33O_21808; A33O_10059
Mixed, incl. Pilus formation protein, N-terminal, and Type II secretion system (T2SS), protein F: A33O_14045; A33O_14040; A33O_14035; A33O_23394; A33O_23399; A33O_23404; A33O_23409; GCA_001696575_03091; GCA_001696575_03092; A33O_21798; A33O_21803; A33O_21808
Type II secretion system (T2SS), protein F, and AAA domain: A33O_14045; A33O_14040; A33O_23394; A33O_23404; A33O_23409
Mixed, incl. BioF2-like, acetyltransferase domain, and NodB homology domain: A33O_06105; A33O_08901; A33O_07670; A33O_07685; A33O_07690; A33O_09129; A33O_11370; A33O_07127; A33O_07142; A33O_07152; A33O_03738; A33O_12037; A33O_12042; A33O_14557
Mixed, incl. NodB homology domain, and BioF2-like, acetyltransferase domain: A33O_08901; A33O_07685; A33O_07690; A33O_07127; A33O_07142; A33O_07152; A33O_14557
Mixed, incl. Helicase HerA, central domain, and BioF2-like, acetyltransferase domain: A33O_06105; A33O_07670; A33O_03738; A33O_12037; A33O_12042
Mixed, incl. Pyrimidine nucleotide salvage, and Aminomethyltransferase, folate-binding domain: A33O_10314; A33O_10309; A33O_10304; A33O_10299; A33O_10294
Mixed, incl. DUF465 superfamily, and Retropepsin-like domain, bacterial: A33O_08541; A33O_08536; A33O_08491; A33O_08486; A33O_09114; A33O_09119
Mixed, incl. Diol metabolic process, and Protein dephosphorylation: A33O_06065; A33O_08966; A33O_07665; A33O_22524; A33O_22519; A33O_22514
Mixed, incl. Rhomboid family, and cob(I)yrinic acid a,c-diamide adenosyltransferase activity: GCA_001696575_04043; A33O_11997; A33O_12002; A33O_12007; A33O_12012
Mixed, incl. Peptidoglycan L,D-transpeptidase activity, and 3-demethylubiquinol-n 3-O-methyltransferase activity: GCA_001696575_00115; GCA_001696575_00116; GCA_001696575_00117; GCA_001696575_00119; GCA_001696575_00120; GCA_001696575_00121; GCA_001696575_00122; GCA_001696575_00123; A33O_04423; A33O_06255; A33O_06275; A33O_01767; A33O_20961; A33O_10748; A33O_17009; A33O_13848; A33O_21531; A33O_08301; A33O_07247; A33O_23319; A33O_20440; GCA_001696575_04212; A33O_09724
Mixed, incl. L,D-transpeptidase catalytic domain, and Surface antigen D15-like: GCA_001696575_00119; GCA_001696575_00120; GCA_001696575_00121; GCA_001696575_00122; GCA_001696575_00123; A33O_04423; A33O_06255; A33O_06275; A33O_01767; A33O_17009; A33O_13848; A33O_08301; A33O_23319; A33O_20440; A33O_09724
L,D-transpeptidase catalytic domain, and Surface antigen D15-like: A33O_04423; A33O_06255; A33O_06275; A33O_01767; A33O_17009; A33O_13848; A33O_08301; A33O_23319; A33O_20440; A33O_09724
L,D-transpeptidase catalytic domain-like, and Transglycosylase SLT domain: A33O_04423; A33O_17009; A33O_13848; A33O_08301; A33O_23319
Mixed, incl. Thioredoxin, and PPIC-type PPIASE domain: GCA_001696575_00119; GCA_001696575_00120; GCA_001696575_00121; GCA_001696575_00122; GCA_001696575_00123
3-demethylubiquinol-n 3-O-methyltransferase activity, and Peptidase M15: A33O_20961; A33O_10748; A33O_21531; A33O_07247; GCA_001696575_04212
Mostly uncharacterized, incl. DNA repair, and Disulfide oxidoreductase activity: GCA_001696575_00031; A33O_04603; A33O_06010; A33O_06015; A33O_06020; A33O_07755; A33O_07830; A33O_18169; A33O_18164; A33O_18159; A33O_07505; A33O_07510; A33O_07515; A33O_00770; A33O_00760; A33O_13558; A33O_13563; A33O_13703; A33O_13708; A33O_13723; A33O_13728; fxsA; A33O_09059; A33O_09144; A33O_20256; A33O_20261; A33O_20266; A33O_20271; lysK; recF; A33O_19769; A33O_19209; A33O_11952; A33O_11957; recO; A33O_09799
